# Glycerolipid metabolism - Actinoplanes sichuanensis
KEGG pathway asic00561
Organism: Actinoplanes sichuanensis (Prokaryotes > Bacteria > Actinomycetota > Actinoplanes)
The steps and any description are KEGG's general ones. This genome's genes are matched to them by orthology.
Class: Metabolism > Lipid metabolism

Reactions:
* 1-Acyl-sn-glycerol 3-phosphate => Phosphatidate. Phosphatidate + CoA <=> 1-Acyl-sn-glycerol 3-phosphate + Acyl-CoA (R02241, EC 2.3.1.51). Catalysed by 1-acyl-sn-glycerol-3-phosphate acyltransferase: Q0Z83_027110, Q0Z83_035080, Q0Z83_053470, Q0Z83_072860, Q0Z83_076350.
* sn-Glycerol 3-phosphate => Glycerol. sn-Glycerol 3-phosphate + H2O <=> Glycerol + Orthophosphate (R00841, EC 3.1.3.21). Catalysed by glycerol-1-phosphatase: Q0Z83_108950.
* Glycerol => sn-Glycerol 3-phosphate. ATP + Glycerol <=> ADP + sn-Glycerol 3-phosphate (R00847, EC 2.7.1.30). Catalysed by glycerol kinase: glpK_3 (Q0Z83_109280), glpK_4 (Q0Z83_109300), glpK_1 (Q0Z83_063970), glpK_2 (Q0Z83_064000).
* 1,2-Diacyl-sn-glycerol => Phosphatidate. ATP + 1,2-Diacyl-sn-glycerol <=> ADP + Phosphatidate (R02240, EC 2.7.1.107). Catalysed by diacylglycerol kinase (ATP): Q0Z83_005750.
* Digalactosyl-diacylglycerol => 1,2-Diacyl-3-beta-D-galactosyl-sn-glycerol. Digalactosyl-diacylglycerol + H2O <=> 1,2-Diacyl-3-beta-D-galactosyl-sn-glycerol + D-Galactose (R04470, EC 3.2.1.22). Catalysed by alpha-galactosidase: Q0Z83_105050, Q0Z83_015800, Q0Z83_027790, Q0Z83_028750, Q0Z83_049380, Q0Z83_051570.
* Glycerone => Glycerone phosphate. Phosphoenolpyruvate + Glycerone <=> Pyruvate + Glycerone phosphate (R01012, EC 2.7.1.121). Catalysed by phosphoenolpyruvate---glycerone phosphotransferase subunit DhaK: dhaK (Q0Z83_002700); phosphoenolpyruvate---glycerone phosphotransferase subunit DhaL: dhaL (Q0Z83_002710); phosphoenolpyruvate---glycerone phosphotransferase subunit DhaM: Q0Z83_002690.
* D-Glyceraldehyde <=> D-Glycerate. D-Glyceraldehyde + NAD+ + H2O <=> D-Glycerate + NADH + H+ (R01752, EC 1.2.1.3). Catalysed by aldehyde dehydrogenase (NAD+): Q0Z83_095180, Q0Z83_095930, Q0Z83_019450, Q0Z83_065000.
* D-Glycerate => 2-Phospho-D-glycerate. D-Glycerate + ATP <=> 2-Phospho-D-glycerate + ADP (R08572, EC 2.7.1.165). Catalysed by glycerate 2-kinase: Q0Z83_073310.
* Glycerol <=> D-Glyceraldehyde. Glycerol + NADP+ <=> D-Glyceraldehyde + NADPH + H+ (R01041, EC 1.1.1.2). Catalysed by alcohol dehydrogenase (NADP+): Q0Z83_014800, Q0Z83_019460.
* Acyl-[acyl-carrier protein] => Acyl phosphate. Acyl-[acyl-carrier protein] + Orthophosphate <=> Acyl phosphate + Acyl-carrier protein (R12240, EC 2.3.1.274). Catalysed by phosphate acyltransferase: Q0Z83_099450.
